Organism: Thiomonas intermedia ATCC 15466, genome GCF_002028405.1 (Betaproteobacteria); 1 of 6 orthologous groups of one pathway present.

- RnfB, Na+-translocating ferredoxin:NAD+ oxidoreductase RNF, RnfB subunit (COG2878; EC 7.2.1.2): BVH73_RS01385 (WP_079415444.1, 227 aa)
Not found in this genome: RnfA (COG4657), RnfC (COG4656), RnfD (COG4658), RnfE (COG4660), RnfG (COG4659)

Pathway or system: Na+-translocating Fd:NADH oxidoreductase.
